Tetrahydrofolate interconversion in Xylophilus ampelinus

Class: One-carbon metabolism. Proteins placed by automatic annotation (unreviewed entries).

Member: glycine hydroxymethyltransferase (EC 2.1.2.1). Genes: glyA (DFQ15_11095, A0A318SGV0)
  (6R)-5,10-methylene-5,6,7,8-tetrahydrofolate + glycine + H2O = (6S)-5,6,7,8-tetrahydrofolate + L-serine [RHEA:15481]
Member: methylenetetrahydrofolate reductase (NADH) (EC 1.5.1.54); methylenetetrahydrofolate reductase [NAD(P)H] (EC 1.5.1.20). Genes: DFQ15_11178 (A0A318SGH6)
  (6S)-5-methyl-5,6,7,8-tetrahydrofolate + NAD(+) = (6R)-5,10-methylene-5,6,7,8-tetrahydrofolate + NADH + H(+) [RHEA:19821]
Member: methenyltetrahydrofolate cyclohydrolase (EC 3.5.4.9); methylenetetrahydrofolate dehydrogenase (NADP(+)) (EC 1.5.1.5). Genes: folD (DFQ15_10178, A0A318SM99)
  (6R)-5,10-methenyltetrahydrofolate + H2O = (6R)-10-formyltetrahydrofolate + H(+) [RHEA:23700]
  (6R)-5,10-methylene-5,6,7,8-tetrahydrofolate + NADP(+) = (6R)-5,10-methenyltetrahydrofolate + NADPH [RHEA:22812]
